Organism: Mycobacterium [tuberculosis] TKK-01-0051. Proteins placed by automatic annotation (unreviewed entries).

Sub-pathway: IMP from 5-formamido-1-(5-phospho-D-ribosyl)imidazole-4-carboxamide
Step 1 of 1: IMP cyclohydrolase (EC 3.5.4.10); phosphoribosylaminoimidazolecarboxamide formyltransferase (EC 2.1.2.3). Genes: purH (K875_04860, A0A051TSI4)
  IMP + H2O = 5-formamido-1-(5-phospho-D-ribosyl)imidazole-4-carboxamide [RHEA:18445]
  (6R)-10-formyltetrahydrofolate + 5-amino-1-(5-phospho-beta-D-ribosyl)imidazole-4-carboxamide = 5-formamido-1-(5-phospho-D-ribosyl)imidazole-4-carboxamide + (6S)-5,6,7,8-tetrahydrofolate [RHEA:22192]

Sub-pathway: N(1)-(5-phospho-D-ribosyl)glycinamide from 5-phospho-alpha-D-ribose 1-diphosphate
Step 1 of 2: amidophosphoribosyltransferase (EC 2.4.2.14). Genes: purF (K875_05168, A0A051TRL5)
  5-phospho-beta-D-ribosylamine + L-glutamate + diphosphate = 5-phospho-alpha-D-ribose 1-diphosphate + L-glutamine + H2O [RHEA:14905]
Step 2 of 2: phosphoribosylamine--glycine ligase (EC 6.3.4.13). Genes: purD (K875_05213, A0A051TRR3)
  5-phospho-beta-D-ribosylamine + glycine + ATP = N(1)-(5-phospho-beta-D-ribosyl)glycinamide + ADP + phosphate + H(+) [RHEA:17453]

Sub-pathway: N(2)-formyl-N(1)-(5-phospho-D-ribosyl)glycinamide from N(1)-(5-phospho-D-ribosyl)glycinamide (10-formyl THF route)
Step 1 of 1: phosphoribosylglycinamide formyltransferase 1 (EC 2.1.2.2). Genes: purN (K875_04861, A0A051TQT4)
  N(1)-(5-phospho-beta-D-ribosyl)glycinamide + (6R)-10-formyltetrahydrofolate = N(2)-formyl-N(1)-(5-phospho-beta-D-ribosyl)glycinamide + (6S)-5,6,7,8-tetrahydrofolate + H(+) [RHEA:15053]

Sub-pathway: 5-amino-1-(5-phospho-D-ribosyl)imidazole from N(2)-formyl-N(1)-(5-phospho-D-ribosyl)glycinamide
Step 1 of 2: phosphoribosylformylglycinamidine synthase (EC 6.3.5.3). Genes: purL (K875_05171, A0A051TS19), purS (K875_05196, A0A051TS43)
  N(2)-formyl-N(1)-(5-phospho-beta-D-ribosyl)glycinamide + L-glutamine + ATP + H2O = 2-formamido-N(1)-(5-O-phospho-beta-D-ribosyl)acetamidine + L-glutamate + ADP + phosphate + H(+) [RHEA:17129]
Step 1 of 2: phosphoribosylformylglycinamidine synthase (EC 6.3.5.3); glutaminase (EC 3.5.1.2). Genes: purQ (K875_05195, A0A051TRS5)
  N(2)-formyl-N(1)-(5-phospho-beta-D-ribosyl)glycinamide + L-glutamine + ATP + H2O = 2-formamido-N(1)-(5-O-phospho-beta-D-ribosyl)acetamidine + L-glutamate + ADP + phosphate + H(+) [RHEA:17129]
  L-glutamine + H2O = L-glutamate + NH4(+) [RHEA:15889]
Step 2 of 2: phosphoribosylformylglycinamidine cyclo-ligase (EC 6.3.3.1). Genes: purM (K875_05167, A0A051TTD1)
  2-formamido-N(1)-(5-O-phospho-beta-D-ribosyl)acetamidine + ATP = 5-amino-1-(5-phospho-beta-D-ribosyl)imidazole + ADP + phosphate + H(+) [RHEA:23032]

Sub-pathway: 5-amino-1-(5-phospho-D-ribosyl)imidazole-4-carboxylate from 5-amino-1-(5-phospho-D-ribosyl)imidazole (N5-CAIR route)
Step 1 of 2: 5-(carboxyamino)imidazole ribonucleotide synthase (EC 6.3.4.18). Genes: purK (K875_01397, A0A051UID8)
  5-amino-1-(5-phospho-beta-D-ribosyl)imidazole + hydrogencarbonate + ATP = 5-carboxyamino-1-(5-phospho-D-ribosyl)imidazole + ADP + phosphate + 2 H(+) [RHEA:19317]
Step 2 of 2: 5-(carboxyamino)imidazole ribonucleotide mutase (EC 5.4.99.18). Genes: purE (K875_01398, A0A051UJS5)
  5-carboxyamino-1-(5-phospho-D-ribosyl)imidazole + H(+) = 5-amino-1-(5-phospho-D-ribosyl)imidazole-4-carboxylate [RHEA:13193]

Sub-pathway: 5-amino-1-(5-phospho-D-ribosyl)imidazole-4-carboxamide from 5-amino-1-(5-phospho-D-ribosyl)imidazole-4-carboxylate
Step 1 of 2: phosphoribosylaminoimidazolesuccinocarboxamide synthase (EC 6.3.2.6). Genes: purC (K875_05204, A0A051TSC3)
  5-amino-1-(5-phospho-D-ribosyl)imidazole-4-carboxylate + L-aspartate + ATP = (2S)-2-[5-amino-1-(5-phospho-beta-D-ribosyl)imidazole-4-carboxamido]succinate + ADP + phosphate + 2 H(+) [RHEA:22628]
Step 2 of 2: adenylosuccinate lyase (EC 4.3.2.2). Genes: K875_05208 (A0A051TRQ5)
  N(6)-(1,2-dicarboxyethyl)-AMP = fumarate + AMP [RHEA:16853]
  (2S)-2-[5-amino-1-(5-phospho-beta-D-ribosyl)imidazole-4-carboxamido]succinate = 5-amino-1-(5-phospho-beta-D-ribosyl)imidazole-4-carboxamide + fumarate [RHEA:23920]

Pathway: IMP biosynthesis via de novo pathway (purine metabolism) in Mycobacterium [tuberculosis] TKK-01-0051.
